# Vesicle trafficking > multi-pathway trafficking regulation > clathrin coated vesicle (CCV) machinery

Organism: Marchantia polymorpha
Source: MapMan bin assignment (MapMan store resource 538)

Vesicle trafficking > multi-pathway trafficking regulation > clathrin coated vesicle (CCV) machinery > clathrin triskelion structure (2):
mapoly0045s0097, mapoly0075s0069

Vesicle trafficking > multi-pathway trafficking regulation > clathrin coated vesicle (CCV) machinery > AP-1 trans-Golgi network cargo adaptor complex (4):
- mapoly0130s0022
- mapoly0033s0064
- mapoly0002s0295
- mapoly0002s0129

Vesicle trafficking > multi-pathway trafficking regulation > clathrin coated vesicle (CCV) machinery > AP-2 cargo adaptor complex (4):
mapoly0001s0296, mapoly0002s0178, mapoly0002s0295, mapoly0072s0011

Vesicle trafficking > multi-pathway trafficking regulation > clathrin coated vesicle (CCV) machinery > AP-3 cargo adaptor complex (3):
mapoly0053s0031 mapoly0047s0046 mapoly0001s0514

Vesicle trafficking > multi-pathway trafficking regulation > clathrin coated vesicle (CCV) machinery > AP-4 vacuole cargo adaptor complex (5):
mapoly0011s0004, mapoly0011s0005, mapoly0013s0056, mapoly0016s0005, mapoly0060s0014

Vesicle trafficking > multi-pathway trafficking regulation > clathrin coated vesicle (CCV) machinery > AP-5 cargo adaptor complex (3):
mapoly0021s0009, mapoly0023s0169, mapoly0055s0097

Vesicle trafficking > multi-pathway trafficking regulation > clathrin coated vesicle (CCV) machinery > TPLATE cargo co-adaptor complex (8):
mapoly0005s0226 mapoly0015s0202 mapoly0031s0124 mapoly0036s0102 mapoly0038s0024 mapoly0065s0050 mapoly0078s0040 mapoly0111s0055

Vesicle trafficking > multi-pathway trafficking regulation > clathrin coated vesicle (CCV) machinery > CCV accessory factor activities (6):
mapoly0022s0096, mapoly0035s0061, mapoly0038s0006, mapoly0072s0094, mapoly0085s0031, mapoly0097s0028

Vesicle trafficking > multi-pathway trafficking regulation > clathrin coated vesicle (CCV) machinery > CCV plasma membrane detachment (1):
- mapoly0114s0021

Identifier: 22.5.1
Parent bin: Vesicle trafficking > multi-pathway trafficking regulation
Child terms with annotated genes: Vesicle trafficking > multi-pathway trafficking regulation > clathrin coated vesicle (CCV) machinery > clathrin triskelion structure (2); Vesicle trafficking > multi-pathway trafficking regulation > clathrin coated vesicle (CCV) machinery > AP-1 trans-Golgi network cargo adaptor complex (4); Vesicle trafficking > multi-pathway trafficking regulation > clathrin coated vesicle (CCV) machinery > AP-2 cargo adaptor complex (4); Vesicle trafficking > multi-pathway trafficking regulation > clathrin coated vesicle (CCV) machinery > AP-3 cargo adaptor complex (3); Vesicle trafficking > multi-pathway trafficking regulation > clathrin coated vesicle (CCV) machinery > AP-4 vacuole cargo adaptor complex (5); Vesicle trafficking > multi-pathway trafficking regulation > clathrin coated vesicle (CCV) machinery > AP-5 cargo adaptor complex (3); Vesicle trafficking > multi-pathway trafficking regulation > clathrin coated vesicle (CCV) machinery > TPLATE cargo co-adaptor complex (8); Vesicle trafficking > multi-pathway trafficking regulation > clathrin coated vesicle (CCV) machinery > CCV accessory factor activities (6); Vesicle trafficking > multi-pathway trafficking regulation > clathrin coated vesicle (CCV) machinery > CCV plasma membrane detachment (1)
